MapMan bin: RNA biosynthesis > RNA polymerase I-dependent transcription > transcription termination factor (TTF1)
Species: Arabidopsis thaliana
Database: MapMan bin assignment (PLAZA 5.0)
Identifier: 15.2.6
Parent bin: RNA biosynthesis > RNA polymerase I-dependent transcription

Genes assigned to this bin (1):
- AT5G41020 (myb family transcription factor)
